# Pentose phosphate pathway - Blautia hansenii
KEGG pathway bhan00030
Organism: Blautia hansenii (Prokaryotes > Bacteria > Clostridia > Blautia)
Derived from the reference map by orthology, which does not show that the pathway is active here.
Class: Metabolism > Carbohydrate metabolism

[Pentose phosphate pathway, non-oxidative phase, fructose-6P => ribose-5P (module M00007, complete in this genome)]
1. D-Fructose 6-phosphate + D-Glyceraldehyde 3-phosphate <=> D-Erythrose 4-phosphate + D-Xylulose 5-phosphate (R01067, EC 2.2.1.1). Catalysed by transketolase: CGC63_14120, CGC63_14125.
2. D-Erythrose 4-phosphate + D-Fructose 6-phosphate <=> Sedoheptulose 7-phosphate + D-Glyceraldehyde 3-phosphate. Sedoheptulose 7-phosphate + D-Glyceraldehyde 3-phosphate <=> D-Erythrose 4-phosphate + D-Fructose 6-phosphate (R08575, EC 2.2.1.2). Catalysed by transaldolase: fsa (CGC63_14130).
3. Sedoheptulose 7-phosphate + D-Glyceraldehyde 3-phosphate <=> D-Ribose 5-phosphate + D-Xylulose 5-phosphate (R01641, EC 2.2.1.1). Catalysed by transketolase: CGC63_14120, CGC63_14125.
4. D-Xylulose 5-phosphate <=> D-Ribulose 5-phosphate. D-Ribulose 5-phosphate <=> D-Xylulose 5-phosphate (R01529, EC 5.1.3.1). Catalysed by ribulose-phosphate 3-epimerase: CGC63_10955.
5. D-Ribulose 5-phosphate <=> D-Ribose 5-phosphate. D-Ribose 5-phosphate <=> D-Ribulose 5-phosphate (R01056, EC 5.3.1.6). Catalysed by ribose 5-phosphate isomerase B: rpiB (CGC63_02610).

[Pentose phosphate pathway (Pentose phosphate cycle) (module M00004, partly present)]
1. beta-D-Glucose 6-phosphate => D-Glucono-1,5-lactone 6-phosphate. Reaction R02736 or R10907. No gene is listed for this step.
2. D-Glucono-1,5-lactone 6-phosphate => 6-Phospho-D-gluconate. D-Glucono-1,5-lactone 6-phosphate + H2O <=> 6-Phospho-D-gluconate (R02035, EC 3.1.1.31). Catalysed by 6-phosphogluconolactonase: CGC63_05620.
3. 6-Phospho-D-gluconate => D-Ribulose 5-phosphate. Reaction R01528 or R10221. No gene is listed for this step.
4. D-Ribulose 5-phosphate <=> D-Xylulose 5-phosphate. Reaction R01529 (CGC63_10955), as in step 4 of module M00007.
5. From the product of step 3: D-Ribulose 5-phosphate <=> D-Ribose 5-phosphate. Reaction R01056 (rpiB), as in step 5 of module M00007.
6. D-Ribose 5-phosphate + D-Xylulose 5-phosphate <=> Sedoheptulose 7-phosphate + D-Glyceraldehyde 3-phosphate. Reaction R01641 (CGC63_14120, CGC63_14125), as in step 3 of module M00007.
7. Sedoheptulose 7-phosphate + D-Glyceraldehyde 3-phosphate <=> D-Erythrose 4-phosphate + D-Fructose 6-phosphate. Reaction R08575 (fsa), as in step 2 of module M00007.
8. D-Erythrose 4-phosphate + D-Xylulose 5-phosphate <=> D-Fructose 6-phosphate + D-Glyceraldehyde 3-phosphate. Reaction R01067 (CGC63_14120, CGC63_14125), as in step 1 of module M00007.
9. D-Fructose 6-phosphate <=> alpha-D-Glucose 6-phosphate. alpha-D-Glucose 6-phosphate <=> D-Fructose 6-phosphate (R13199, EC 5.3.1.9). Catalysed by glucose-6-phosphate isomerase: CGC63_01945, CGC63_04505.
10. alpha-D-Glucose 6-phosphate <=> beta-D-Glucose 6-phosphate (R02739, EC 5.3.1.9). Catalysed by glucose-6-phosphate isomerase: CGC63_01945, CGC63_04505.

[Formaldehyde assimilation, ribulose monophosphate pathway (module M00345, partly present)]
1. D-Ribulose 5-phosphate + Formaldehyde <=> D-arabino-Hex-3-ulose 6-phosphate. Reaction R05338. No gene is listed for this step.
2. D-arabino-Hex-3-ulose 6-phosphate <=> D-Fructose 6-phosphate. Reaction R05339. No gene is listed for this step.
3. D-Fructose 6-phosphate => D-Fructose 1,6-bisphosphate. ATP + D-Fructose 6-phosphate <=> ADP + D-Fructose 1,6-bisphosphate (R00756, EC 2.7.1.11). Catalysed by 6-phosphofructokinase 1: pfkA (CGC63_14790); ATP-dependent phosphofructokinase / diphosphate-dependent phosphofructokinase: CGC63_04490, CGC63_04990, CGC63_11220, CGC63_12005.
4. D-Fructose 1,6-bisphosphate <=> D-Glyceraldehyde 3-phosphate. D-Fructose 1,6-bisphosphate <=> Glycerone phosphate + D-Glyceraldehyde 3-phosphate (R01068, EC 4.1.2.13). Catalysed by fructose-bisphosphate aldolase, class II: CGC63_04470, fba (CGC63_11215).

[Further reactions]
- 2-Dehydro-3-deoxy-6-phospho-D-gluconate <=> D-Glyceraldehyde 3-phosphate + Pyruvate (R05605, EC 4.1.2.14). Catalysed by 2-dehydro-3-deoxyphosphogluconate aldolase / (4S)-4-hydroxy-2-oxoglutarate aldolase: CGC63_05470.
- D-Ribose 5-phosphate <=> 5-Phospho-alpha-D-ribose 1-diphosphate. ATP + D-Ribose 5-phosphate <=> AMP + 5-Phospho-alpha-D-ribose 1-diphosphate (R01049, EC 2.7.6.1). Catalysed by ribose-phosphate pyrophosphokinase: CGC63_08030, CGC63_14250.
- 2-Dehydro-3-deoxy-D-gluconate => 2-Dehydro-3-deoxy-6-phospho-D-gluconate. ATP + 2-Dehydro-3-deoxy-D-gluconate <=> ADP + 2-Dehydro-3-deoxy-6-phospho-D-gluconate (R01541, EC 2.7.1.45). Catalysed by 2-dehydro-3-deoxygluconokinase: CGC63_05475, CGC63_05480, CGC63_07425.
- D-Fructose 6-phosphate <=> D-Fructose 1,6-bisphosphate. Diphosphate + D-Fructose 6-phosphate <=> Orthophosphate + D-Fructose 1,6-bisphosphate (R00764, EC 2.7.1.90). Catalysed by ATP-dependent phosphofructokinase / diphosphate-dependent phosphofructokinase: CGC63_04490, CGC63_04990, CGC63_11220, CGC63_12005.
- D-Fructose 1,6-bisphosphate => D-Fructose 6-phosphate. D-Fructose 1,6-bisphosphate + H2O <=> D-Fructose 6-phosphate + Orthophosphate (R00762, EC 3.1.3.11). Catalysed by fructose-1,6-bisphosphatase III: CGC63_05275.
- alpha-D-Glucose 6-phosphate <=> beta-D-Fructose 6-phosphate (R02740, EC 5.3.1.9). Catalysed by glucose-6-phosphate isomerase: CGC63_01945, CGC63_04505.
- D-Ribose <=> D-Ribose 5-phosphate. ATP + D-Ribose <=> ADP + D-Ribose 5-phosphate (R01051, EC 2.7.1.15). Catalysed by ribokinase: rbsK (CGC63_02040), CGC63_08845.
- alpha-D-Ribose 1-phosphate <=> D-Ribose 5-phosphate (R01057, EC 5.4.2.2, 5.4.2.7). Catalysed by phosphoglucomutase: CGC63_02640, CGC63_14990; phosphopentomutase: CGC63_14050.
- 2-Deoxy-D-ribose 1-phosphate <=> 2-Deoxy-D-ribose 5-phosphate (R02749, EC 5.4.2.7). Catalysed by phosphopentomutase: CGC63_14050.
- 2-Deoxy-D-ribose 5-phosphate <=> D-Glyceraldehyde 3-phosphate. 2-Deoxy-D-ribose 5-phosphate <=> D-Glyceraldehyde 3-phosphate + Acetaldehyde (R01066, EC 4.1.2.4). Catalysed by deoxyribose-phosphate aldolase: deoC (CGC63_14020).
- Deoxyribose <=> 2-Deoxy-D-ribose 5-phosphate. 2-Deoxy-D-ribose 5-phosphate + ADP <=> Deoxyribose + ATP (R02750, EC 2.7.1.15). Catalysed by ribokinase: rbsK, CGC63_08845.

[Modules complete in this genome]
- Glucuronate degradation, glucuronate => pyruvate + glyceraldehyde-3P (M00061)
- PRPP biosynthesis, ribose-5P => PRPP (M00005)
- Pentose phosphate pathway, non-oxidative phase, fructose-6P => ribose-5P (M00007)
